DNA damage response > DNA-protein crosslink (DPC) repair > protein component peptidase (WSS1a)
Avicennia marina, MapMan bin assignment (PLAZA 5.0)

Identifier: 14.10.2
Parent bin: DNA damage response > DNA-protein crosslink (DPC) repair

Genes assigned to this bin (2):
- MSTRG.14479
- MSTRG.22510
